EMBL GEMs Saccharomonospora viridis DSM 43017: Aromatic Compound degradation
Organism: Saccharomonospora viridis DSM 43017
6 reactions and 4 genes.
The model file names no subsystems; reactions are grouped by the subsystem or pathway that their identifiers have in BiGG, VMH, KEGG or MetaCyc, so a group may be only a fragment of its pathway.

reaction | equation | compartment | EC | gene rule | PMID
4-hydroxybenzoate--coenzyme A ligase | 4-Hydroxybenzoate + ATP + CoA -> AMP + Diphosphate + 4 hydroxybenoyl CoA | cytosol | 6.2.1.27 | WP_015786095.1 | -
Succinyl:4-hydroxybenzoate CoA transferase | 4-Hydroxybenzoate + Succinyl-CoA <-> Succinate + 4 hydroxybenoyl CoA | cytosol | - | WP_015787041.1 | -
Succinyl:benzoate CoA transferase | 4 H+ + Succinyl-CoA + Benzoate <-> Succinate + Benzoyl-CoA | cytosol | - | WP_015787041.1 | -
Benzyl alcohol dehydrogenase | NAD+ + Benzyl alcohol <-> H+ + NADH + Benzaldehyde | cytosol | 1.1.1.90 | WP_015787170.1 | -
Benzaldehyde dehydrogenase | H2O + NAD+ + Benzaldehyde -> 2 H+ + NADH + Benzoate | cytosol | 1.2.1.29 | WP_015786356.1 | -
Benzoate CoA ligase | ATP + CoA + 4 H+ + Benzoate -> AMP + Diphosphate + Benzoyl-CoA | cytosol | 6.2.1.25 | WP_015786095.1 | -